Organism: Kocuria subflava. Proteins placed by automatic annotation (unreviewed entries).

Sub-pathway: succinyl-CoA from 2-oxoglutarate (dehydrogenase route)
Step 1 of 1: dihydrolipoyllysine-residue succinyltransferase (EC 2.3.1.61); oxoglutarate dehydrogenase (succinyl-transferring) (EC 1.2.4.2). Genes: GTW58_09025 (A0A846TSW7)
  N(6)-[(R)-dihydrolipoyl]-L-lysyl-[protein] + succinyl-CoA = N(6)-[(R)-S(8)-succinyldihydrolipoyl]-L-lysyl-[protein] + CoA [RHEA:15213]
  N(6)-[(R)-lipoyl]-L-lysyl-[protein] + 2-oxoglutarate + H(+) = N(6)-[(R)-S(8)-succinyldihydrolipoyl]-L-lysyl-[protein] + CO2 [RHEA:12188]

Sub-pathway: succinate from succinyl-CoA (ligase route)
Step 1 of 1: succinate--CoA ligase (ADP-forming) (EC 6.2.1.5); succinate--CoA ligase (GDP-forming) (EC 6.2.1.4). Genes: sucC (GTW58_03565, A0A846TXK2), sucD (GTW58_03570, A0A846U5T8)
  succinate + ATP + CoA = succinyl-CoA + ADP + phosphate [RHEA:17661]
  GTP + succinate + CoA = succinyl-CoA + GDP + phosphate [RHEA:22120]

Sub-pathway: fumarate from succinate (eukaryal route)
Step 1 of 1: succinate dehydrogenase (EC 1.3.5.1). Genes: GTW58_03740 (A0A846TQG8)
  a quinone + succinate = fumarate + a quinol [RHEA:40523]

Sub-pathway: (S)-malate from fumarate
Step 1 of 1: fumarate hydratase (EC 4.2.1.2). Genes: fumC (GTW58_05790, A0A846TRK0)
  (S)-malate = fumarate + H2O [RHEA:12460]

Sub-pathway: oxaloacetate from (S)-malate (quinone route)
Step 1 of 1: malate dehydrogenase (quinone) (EC 1.1.5.4). Genes: mqo (GTW58_04305, A0A846TTT8)
  (S)-malate + a quinone = a quinol + oxaloacetate [RHEA:46012]

Sub-pathway: isocitrate from oxaloacetate
Step 1 of 2: citrate synthase (unknown stereospecificity) (EC 2.3.3.16); citrate (Si)-synthase (EC 2.3.3.1). Genes: GTW58_04645 (A0A846TQQ4), GTW58_10335 (A0A846TTJ8)
  oxaloacetate + acetyl-CoA + H2O = citrate + CoA + H(+) [RHEA:16845]
Step 2 of 2: aconitate hydratase (EC 4.2.1.3). Genes: acnA (GTW58_03035, A0A846TPT3)
  citrate = D-threo-isocitrate [RHEA:10336]

Pathway: tricarboxylic acid cycle (carbohydrate metabolism) in Kocuria subflava.
